Organism: Sorghum bicolor
Source: MapMan bin assignment (PLAZA 5.0)

Non-haem ferritin (2):
LOC110435665 LOC110437661

Transporter (2):
LOC8083497 LOC8079428

Transporter (2):
- LOC8056231 (vacuolar iron transporter 1.2)
- LOC8073445 (vacuolar iron transporter 1.1)

MapMan bin: Nutrient uptake > metal homeostasis > iron > iron storage
Identifier: 25.4.2.4
Parent bin: Nutrient uptake > metal homeostasis > iron
Child terms with annotated genes: Nutrient uptake > metal homeostasis > iron > iron storage > non-haem ferritin (2); Nutrient uptake > metal homeostasis > iron > iron storage > iron transporter (PIC) (2); Nutrient uptake > metal homeostasis > iron > iron storage > iron transporter (VIT) (2)
